# Zpz_sc07122.1.g00010.1.am.mk targets (part 4 of 14)

Organism: Zoysia pacifica
Source: PlantRegMap

Genes with the motif in their promoter, continued:
Zpz_sc00257.1.g00290.1.sm.mkhc, Zpz_sc00257.1.g00350.1.sm.mkhc, Zpz_sc00257.1.g00440.1.sm.mk, Zpz_sc00257.1.g00450.1.am.mkhc, Zpz_sc00257.1.g00550.1.am.mk, Zpz_sc00258.1.g00010.1.am.mk, Zpz_sc00258.1.g00020.1.am.mk, Zpz_sc00258.1.g00050.1.sm.mkhc, Zpz_sc00258.1.g00150.1.sm.mk, Zpz_sc00258.1.g00270.1.am.mk, Zpz_sc00258.1.g00280.1.sm.mk, Zpz_sc00258.1.g00400.1.am.mk, Zpz_sc00258.1.g00410.1.am.mk, Zpz_sc00258.1.g00450.1.sm.mkhc, Zpz_sc00258.1.g00460.1.sm.mk, Zpz_sc00259.1.g00010.1.am.mk, Zpz_sc00259.1.g00040.1.sm.mkhc, Zpz_sc00259.1.g00070.1.am.mk, Zpz_sc00259.1.g00080.1.sm.mk, Zpz_sc00259.1.g00100.1.sm.mkhc, Zpz_sc00259.1.g00240.1.sm.mk, Zpz_sc00259.1.g00250.1.sm.mkhc, Zpz_sc00259.1.g00300.1.sm.mk, Zpz_sc00259.1.g00370.1.sm.mkhc, Zpz_sc00259.1.g00380.1.sm.mkhc,
Zpz_sc00259.1.g00490.1.sm.mk, Zpz_sc00259.1.g00500.1.am.mk, Zpz_sc00260.1.g00040.1.sm.mk, Zpz_sc00260.1.g00060.1.am.mk, Zpz_sc00260.1.g00110.1.sm.mkhc, Zpz_sc00260.1.g00120.1.sm.mk, Zpz_sc00260.1.g00160.1.sm.mkhc, Zpz_sc00260.1.g00200.1.sm.mkhc, Zpz_sc00260.1.g00220.1.sm.mk, Zpz_sc00260.1.g00240.1.sm.mkhc, Zpz_sc00261.1.g00020.1.am.mk, Zpz_sc00261.1.g00070.1.am.mk, Zpz_sc00261.1.g00080.1.sm.mk, Zpz_sc00261.1.g00330.1.sm.mk, Zpz_sc00261.1.g00490.1.sm.mkhc, Zpz_sc00261.1.g00510.1.am.mk, Zpz_sc00261.1.g00550.1.sm.mk, Zpz_sc00261.1.g00570.1.sm.mkhc, Zpz_sc00262.1.g00040.1.sm.mk, Zpz_sc00262.1.g00070.1.am.mkhc, Zpz_sc00262.1.g00080.1.am.mk, Zpz_sc00263.1.g00040.1.sm.mkhc, Zpz_sc00263.1.g00050.1.am.mk, Zpz_sc00263.1.g00110.1.sm.mk, Zpz_sc00263.1.g00220.1.am.mkhc,
Zpz_sc00263.1.g00320.1.am.mkhc, Zpz_sc00263.1.g00410.1.sm.mkhc, Zpz_sc00263.1.g00430.1.sm.mkhc, Zpz_sc00264.1.g00020.1.am.mk, Zpz_sc00264.1.g00080.1.am.mk, Zpz_sc00264.1.g00140.1.sm.mkhc, Zpz_sc00264.1.g00150.1.sm.mkhc, Zpz_sc00264.1.g00300.1.sm.mk, Zpz_sc00264.1.g00360.1.sm.mkhc, Zpz_sc00264.1.g00370.1.sm.mkhc, Zpz_sc00265.1.g00030.1.sm.mkhc, Zpz_sc00265.1.g00040.1.sm.mkhc, Zpz_sc00265.1.g00130.1.sm.mk, Zpz_sc00265.1.g00170.1.am.mk, Zpz_sc00266.1.g00110.1.am.mk, Zpz_sc00266.1.g00220.1.am.mk, Zpz_sc00266.1.g00270.1.am.mk, Zpz_sc00266.1.g00350.1.am.mkhc, Zpz_sc00266.1.g00360.1.am.mk, Zpz_sc00266.1.g00370.1.am.mkhc, Zpz_sc00266.1.g00380.1.sm.mkhc, Zpz_sc00267.1.g00070.1.am.mk, Zpz_sc00267.1.g00080.1.sm.mk, Zpz_sc00267.1.g00240.1.sm.mkhc, Zpz_sc00267.1.g00280.1.sm.mk,
Zpz_sc00267.1.g00320.1.am.mk, Zpz_sc00267.1.g00380.1.am.mkhc, Zpz_sc00268.1.g00020.1.am.mk, Zpz_sc00268.1.g00100.1.am.mk, Zpz_sc00268.1.g00110.1.am.mk, Zpz_sc00268.1.g00170.1.am.mk, Zpz_sc00268.1.g00200.1.sm.mk, Zpz_sc00268.1.g00210.1.am.mk, Zpz_sc00268.1.g00270.1.sm.mkhc, Zpz_sc00268.1.g00400.1.am.mk, Zpz_sc00268.1.g00420.1.sm.mkhc, Zpz_sc00268.1.g00430.1.sm.mkhc, Zpz_sc00269.1.g00130.1.sm.mk, Zpz_sc00269.1.g00140.1.sm.mkhc, Zpz_sc00269.1.g00150.1.sm.mkhc, Zpz_sc00269.1.g00160.1.sm.mk, Zpz_sc00269.1.g00220.1.sm.mk, Zpz_sc00269.1.g00250.1.am.mkhc, Zpz_sc00269.1.g00270.1.sm.mkhc, Zpz_sc00269.1.g00310.1.am.mk, Zpz_sc00269.1.g00320.1.am.mk, Zpz_sc00269.1.g00360.1.am.mk, Zpz_sc00270.1.g00010.1.sm.mkhc, Zpz_sc00270.1.g00020.1.sm.mk, Zpz_sc00271.1.g00170.1.sm.mkhc,
Zpz_sc00272.1.g00110.1.am.mkhc, Zpz_sc00272.1.g00120.1.sm.mk, Zpz_sc00272.1.g00170.1.sm.mkhc, Zpz_sc00272.1.g00200.1.am.mk, Zpz_sc00273.1.g00050.1.sm.mk, Zpz_sc00273.1.g00070.1.am.mk, Zpz_sc00273.1.g00130.1.sm.mkhc, Zpz_sc00273.1.g00140.1.am.mk, Zpz_sc00273.1.g00160.1.es.mkhc, Zpz_sc00273.1.g00190.1.sm.mkhc, Zpz_sc00273.1.g00210.1.am.mkhc, Zpz_sc00274.1.g00020.1.am.mk, Zpz_sc00274.1.g00030.1.sm.mk, Zpz_sc00274.1.g00080.1.sm.mkhc, Zpz_sc00274.1.g00090.1.am.mk, Zpz_sc00274.1.g00100.1.sm.mkhc, Zpz_sc00274.1.g00110.1.am.mkhc, Zpz_sc00274.1.g00130.1.sm.mkhc, Zpz_sc00274.1.g00140.1.sm.mk, Zpz_sc00274.1.g00260.1.am.mkhc, Zpz_sc00274.1.g00300.1.am.mk, Zpz_sc00275.1.g00030.1.am.mk, Zpz_sc00275.1.g00060.1.sm.mkhc, Zpz_sc00275.1.g00110.1.sm.mkhc, Zpz_sc00275.1.g00120.1.sm.mkhc,
Zpz_sc00275.1.g00130.1.am.mk, Zpz_sc00275.1.g00180.1.am.mk, Zpz_sc00275.1.g00250.1.sm.mk, Zpz_sc00275.1.g00260.1.sm.mkhc, Zpz_sc00275.1.g00290.1.sm.mk, Zpz_sc00275.1.g00300.1.sm.mkhc, Zpz_sc00275.1.g00310.1.am.mk, Zpz_sc00275.1.g00320.1.am.mk, Zpz_sc00275.1.g00390.1.am.mk, Zpz_sc00275.1.g00400.1.am.mk, Zpz_sc00276.1.g00050.1.am.mk, Zpz_sc00276.1.g00140.1.am.mk, Zpz_sc00276.1.g00150.1.am.mkhc, Zpz_sc00276.1.g00170.1.am.mk, Zpz_sc00276.1.g00260.1.am.mkhc, Zpz_sc00277.1.g00010.1.am.mk, Zpz_sc00277.1.g00080.1.am.mk, Zpz_sc00277.1.g00090.1.sm.mkhc, Zpz_sc00277.1.g00100.1.sm.mkhc, Zpz_sc00277.1.g00260.1.sm.mkhc, Zpz_sc00277.1.g00390.1.sm.mkhc, Zpz_sc00277.1.g00430.1.sm.mkhc, Zpz_sc00278.1.g00060.1.am.mkhc, Zpz_sc00278.1.g00100.1.am.mkhc, Zpz_sc00278.1.g00110.1.am.mk,
Zpz_sc00278.1.g00130.1.sm.mk, Zpz_sc00278.1.g00190.1.am.mkhc, Zpz_sc00278.1.g00200.1.sm.mkhc, Zpz_sc00278.1.g00240.1.sm.mkhc, Zpz_sc00278.1.g00320.1.sm.mkhc, Zpz_sc00278.1.g00420.1.sm.mkhc, Zpz_sc00278.1.g00440.1.am.mkhc, Zpz_sc00278.1.g00460.1.sm.mkhc, Zpz_sc00278.1.g00480.1.sm.mkhc, Zpz_sc00279.1.g00030.1.am.mk, Zpz_sc00279.1.g00220.1.sm.mkhc, Zpz_sc00279.1.g00330.1.am.mk, Zpz_sc00279.1.g00340.1.am.mk, Zpz_sc00279.1.g00460.1.sm.mkhc, Zpz_sc00279.1.g00540.1.am.mkhc, Zpz_sc00279.1.g00590.1.sm.mk, Zpz_sc00280.1.g00040.1.am.mk, Zpz_sc00280.1.g00090.1.am.mk, Zpz_sc00280.1.g00110.1.am.mk, Zpz_sc00281.1.g00020.1.am.mkhc, Zpz_sc00281.1.g00060.1.am.mk, Zpz_sc00281.1.g00100.1.sm.mk, Zpz_sc00281.1.g00190.1.am.mk, Zpz_sc00281.1.g00240.1.am.mk, Zpz_sc00281.1.g00250.1.am.mk,
Zpz_sc00281.1.g00290.1.am.mk, Zpz_sc00281.1.g00300.1.am.mk, Zpz_sc00281.1.g00340.1.sm.mk, Zpz_sc00281.1.g00350.1.sm.mkhc, Zpz_sc00281.1.g00570.1.sm.mkhc, Zpz_sc00282.1.g00020.1.sm.mk, Zpz_sc00282.1.g00140.1.sm.mk, Zpz_sc00282.1.g00190.1.sm.mk, Zpz_sc00282.1.g00210.1.am.mk, Zpz_sc00282.1.g00220.1.sm.mkhc, Zpz_sc00282.1.g00250.1.am.mk, Zpz_sc00282.1.g00270.1.am.mk, Zpz_sc00282.1.g00290.1.sm.mk, Zpz_sc00282.1.g00300.1.sm.mkhc, Zpz_sc00282.1.g00380.1.sm.mk, Zpz_sc00282.1.g00530.1.am.mk, Zpz_sc00283.1.g00090.1.am.mk, Zpz_sc00283.1.g00100.1.am.mk, Zpz_sc00283.1.g00160.1.sm.mk, Zpz_sc00283.1.g00170.1.sm.mkhc, Zpz_sc00283.1.g00180.1.sm.mk, Zpz_sc00283.1.g00190.1.am.mk, Zpz_sc00283.1.g00240.1.sm.mk, Zpz_sc00284.1.g00050.1.sm.mk, Zpz_sc00284.1.g00120.1.sm.mkhc,
Zpz_sc00284.1.g00140.1.am.mk, Zpz_sc00284.1.g00160.1.am.mk, Zpz_sc00284.1.g00250.1.sm.mkhc, Zpz_sc00284.1.g00270.1.sm.mkhc, Zpz_sc00285.1.g00010.1.am.mk, Zpz_sc00285.1.g00050.1.am.mk, Zpz_sc00285.1.g00070.1.am.mk, Zpz_sc00285.1.g00130.1.sm.mk, Zpz_sc00285.1.g00140.1.am.mk, Zpz_sc00286.1.g00050.1.sm.mkhc, Zpz_sc00286.1.g00150.1.am.mk, Zpz_sc00286.1.g00210.1.sm.mk, Zpz_sc00286.1.g00230.1.sm.mkhc, Zpz_sc00286.1.g00240.1.sm.mkhc, Zpz_sc00286.1.g00280.1.am.mk, Zpz_sc00286.1.g00300.1.sm.mkhc, Zpz_sc00286.1.g00370.1.am.mkhc, Zpz_sc00286.1.g00390.1.sm.mk, Zpz_sc00286.1.g00430.1.sm.mk, Zpz_sc00286.1.g00500.1.sm.mkhc, Zpz_sc00286.1.g00510.1.sm.mkhc, Zpz_sc00287.1.g00200.1.sm.mkhc, Zpz_sc00287.1.g00210.1.am.mk, Zpz_sc00287.1.g00230.1.am.mk, Zpz_sc00288.1.g00040.1.am.mkhc,
Zpz_sc00288.1.g00050.1.sm.mkhc, Zpz_sc00288.1.g00060.1.sm.mk, Zpz_sc00288.1.g00140.1.am.mk, Zpz_sc00288.1.g00190.1.sm.mk, Zpz_sc00288.1.g00230.1.am.mk, Zpz_sc00288.1.g00260.1.am.mk, Zpz_sc00289.1.g00040.1.sm.mkhc, Zpz_sc00289.1.g00050.1.sm.mk, Zpz_sc00289.1.g00070.1.sm.mkhc, Zpz_sc00289.1.g00180.1.sm.mkhc, Zpz_sc00289.1.g00190.1.sm.mkhc, Zpz_sc00289.1.g00240.1.am.mk, Zpz_sc00289.1.g00320.1.sm.mkhc, Zpz_sc00289.1.g00360.1.es.mkhc, Zpz_sc00290.1.g00130.1.am.mk, Zpz_sc00290.1.g00210.1.sm.mk, Zpz_sc00291.1.g00080.1.sm.mkhc, Zpz_sc00291.1.g00240.1.sm.mkhc, Zpz_sc00292.1.g00030.1.sm.mkhc, Zpz_sc00292.1.g00070.1.am.mkhc, Zpz_sc00292.1.g00110.1.sm.mk, Zpz_sc00292.1.g00200.1.sm.mkhc, Zpz_sc00292.1.g00210.1.sm.mkhc, Zpz_sc00292.1.g00230.1.sm.mk, Zpz_sc00292.1.g00250.1.am.mk,
Zpz_sc00292.1.g00310.1.sm.mkhc, Zpz_sc00292.1.g00350.1.sm.mk, Zpz_sc00292.1.g00380.1.sm.mkhc, Zpz_sc00293.1.g00060.1.sm.mkhc, Zpz_sc00294.1.g00020.1.am.mk, Zpz_sc00294.1.g00070.1.am.mk, Zpz_sc00294.1.g00130.1.sm.mk, Zpz_sc00294.1.g00160.1.sm.mk, Zpz_sc00294.1.g00200.1.am.mk, Zpz_sc00294.1.g00210.1.am.mkhc, Zpz_sc00294.1.g00330.1.am.mk, Zpz_sc00294.1.g00340.1.am.mk, Zpz_sc00294.1.g00370.1.sm.mk, Zpz_sc00294.1.g00470.1.am.mk, Zpz_sc00295.1.g00020.1.sm.mk, Zpz_sc00295.1.g00190.1.am.mkhc, Zpz_sc00296.1.g00110.1.am.mk, Zpz_sc00296.1.g00140.1.am.mk, Zpz_sc00296.1.g00150.1.sm.mk, Zpz_sc00297.1.g00160.1.sm.mk, Zpz_sc00297.1.g00180.1.am.mk, Zpz_sc00297.1.g00190.1.sm.mk, Zpz_sc00298.1.g00010.1.sm.mk, Zpz_sc00298.1.g00030.1.am.mk, Zpz_sc00298.1.g00040.1.sm.mk,
Zpz_sc00298.1.g00080.1.am.mk, Zpz_sc00298.1.g00160.1.sm.mkhc, Zpz_sc00298.1.g00200.1.sm.mk, Zpz_sc00298.1.g00220.1.sm.mkhc, Zpz_sc00298.1.g00240.1.am.mkhc, Zpz_sc00298.1.g00250.1.am.mk, Zpz_sc00298.1.g00260.1.am.mk, Zpz_sc00298.1.g00270.1.am.mk, Zpz_sc00298.1.g00280.1.am.mkhc, Zpz_sc00298.1.g00320.1.sm.mk, Zpz_sc00298.1.g00360.1.sm.mk, Zpz_sc00298.1.g00410.1.am.mk, Zpz_sc00298.1.g00450.1.sm.mk, Zpz_sc00299.1.g00130.1.am.mk, Zpz_sc00299.1.g00140.1.am.mk, Zpz_sc00299.1.g00190.1.am.mk, Zpz_sc00300.1.g00020.1.sm.mkhc, Zpz_sc00300.1.g00030.1.sm.mkhc, Zpz_sc00300.1.g00040.1.sm.mk, Zpz_sc00301.1.g00010.1.am.mk, Zpz_sc00301.1.g00030.1.sm.mkhc, Zpz_sc00301.1.g00040.1.am.mk, Zpz_sc00301.1.g00050.1.am.mk, Zpz_sc00301.1.g00070.1.sm.mkhc, Zpz_sc00301.1.g00080.1.am.mkhc,
Zpz_sc00301.1.g00180.1.sm.mkhc, Zpz_sc00301.1.g00280.1.am.mkhc, Zpz_sc00301.1.g00330.1.sm.mkhc, Zpz_sc00301.1.g00340.1.sm.mk, Zpz_sc00302.1.g00080.1.sm.mk, Zpz_sc00302.1.g00130.1.sm.mk, Zpz_sc00302.1.g00150.1.am.mk, Zpz_sc00302.1.g00160.1.am.mk, Zpz_sc00302.1.g00180.1.sm.mkhc, Zpz_sc00302.1.g00200.1.am.mkhc, Zpz_sc00302.1.g00260.1.am.mk, Zpz_sc00302.1.g00320.1.sm.mkhc, Zpz_sc00303.1.g00150.1.am.mk, Zpz_sc00304.1.g00050.1.sm.mkhc, Zpz_sc00304.1.g00080.1.sm.mk, Zpz_sc00304.1.g00120.1.sm.mkhc, Zpz_sc00304.1.g00360.1.am.mk, Zpz_sc00304.1.g00370.1.am.mk, Zpz_sc00306.1.g00020.1.sm.mk, Zpz_sc00306.1.g00040.1.sm.mkhc, Zpz_sc00306.1.g00210.1.sm.mkhc, Zpz_sc00306.1.g00230.1.am.mkhc, Zpz_sc00306.1.g00340.1.am.mk, Zpz_sc00306.1.g00400.1.sm.mk, Zpz_sc00307.1.g00020.1.am.mk,
Zpz_sc00307.1.g00060.1.sm.mkhc, Zpz_sc00307.1.g00070.1.sm.mkhc, Zpz_sc00307.1.g00200.1.am.mk, Zpz_sc00307.1.g00280.1.am.mk, Zpz_sc00307.1.g00290.1.am.mk, Zpz_sc00308.1.g00150.1.sm.mkhc, Zpz_sc00309.1.g00140.1.sm.mkhc, Zpz_sc00309.1.g00170.1.sm.mkhc, Zpz_sc00309.1.g00180.1.am.mk, Zpz_sc00309.1.g00220.1.sm.mkhc, Zpz_sc00309.1.g00240.1.am.mkhc, Zpz_sc00309.1.g00260.1.sm.mkhc, Zpz_sc00309.1.g00300.1.sm.mk, Zpz_sc00309.1.g00380.1.sm.mkhc, Zpz_sc00309.1.g00450.1.sm.mkhc, Zpz_sc00309.1.g00460.1.sm.mk, Zpz_sc00309.1.g00470.1.am.mkhc, Zpz_sc00309.1.g00490.1.sm.mk, Zpz_sc00309.1.g00500.1.sm.mk, Zpz_sc00310.1.g00040.1.sm.mkhc, Zpz_sc00310.1.g00050.1.sm.mk, Zpz_sc00310.1.g00060.1.sm.mk, Zpz_sc00310.1.g00070.1.sm.mkhc, Zpz_sc00310.1.g00090.1.am.mkhc, Zpz_sc00310.1.g00110.1.es.mkhc,
Zpz_sc00310.1.g00210.1.am.mk, Zpz_sc00310.1.g00220.1.am.mkhc, Zpz_sc00310.1.g00270.1.sm.mk, Zpz_sc00310.1.g00320.1.es.mkhc, Zpz_sc00310.1.g00330.1.sm.mk, Zpz_sc00310.1.g00360.1.sm.mkhc, Zpz_sc00310.1.g00430.1.sm.mk, Zpz_sc00311.1.g00050.1.am.mk, Zpz_sc00311.1.g00090.1.am.mk, Zpz_sc00311.1.g00160.1.am.mk, Zpz_sc00311.1.g00210.1.sm.mk, Zpz_sc00312.1.g00030.1.sm.mkhc, Zpz_sc00312.1.g00210.1.am.mk, Zpz_sc00312.1.g00220.1.sm.mk, Zpz_sc00312.1.g00260.1.sm.mk, Zpz_sc00312.1.g00310.1.am.mk, Zpz_sc00312.1.g00380.1.am.mk, Zpz_sc00313.1.g00020.1.sm.mkhc, Zpz_sc00313.1.g00030.1.am.mk, Zpz_sc00313.1.g00050.1.am.mkhc, Zpz_sc00313.1.g00100.1.sm.mkhc, Zpz_sc00313.1.g00110.1.am.mk, Zpz_sc00313.1.g00150.1.sm.mk, Zpz_sc00313.1.g00160.1.sm.mkhc, Zpz_sc00313.1.g00180.1.sm.mk,
Zpz_sc00313.1.g00190.1.am.mk, Zpz_sc00313.1.g00220.1.sm.mkhc, Zpz_sc00313.1.g00250.1.sm.mkhc, Zpz_sc00314.1.g00030.1.am.mk, Zpz_sc00314.1.g00040.1.sm.mk, Zpz_sc00314.1.g00070.1.sm.mkhc, Zpz_sc00314.1.g00080.1.am.mk, Zpz_sc00314.1.g00110.1.sm.mkhc, Zpz_sc00314.1.g00180.1.am.mk, Zpz_sc00314.1.g00190.1.sm.mk, Zpz_sc00314.1.g00260.1.sm.mk, Zpz_sc00314.1.g00270.1.sm.mkhc, Zpz_sc00314.1.g00360.1.sm.mkhc, Zpz_sc00314.1.g00390.1.am.mk, Zpz_sc00314.1.g00410.1.sm.mk, Zpz_sc00314.1.g00420.1.am.mk, Zpz_sc00314.1.g00450.1.am.mk, Zpz_sc00314.1.g00460.1.sm.mk, Zpz_sc00315.1.g00010.1.sm.mkhc, Zpz_sc00315.1.g00020.1.sm.mkhc, Zpz_sc00315.1.g00060.1.am.mk, Zpz_sc00315.1.g00070.1.sm.mkhc, Zpz_sc00315.1.g00200.1.am.mkhc, Zpz_sc00315.1.g00220.1.am.mk, Zpz_sc00315.1.g00260.1.am.mkhc,
Zpz_sc00315.1.g00270.1.sm.mkhc, Zpz_sc00315.1.g00290.1.am.mk, Zpz_sc00315.1.g00300.1.sm.mk, Zpz_sc00315.1.g00310.1.am.mk, Zpz_sc00315.1.g00320.1.am.mk, Zpz_sc00315.1.g00330.1.sm.mkhc, Zpz_sc00315.1.g00360.1.sm.mk, Zpz_sc00315.1.g00370.1.sm.mkhc, Zpz_sc00315.1.g00380.1.sm.mkhc, Zpz_sc00315.1.g00450.1.sm.mkhc, Zpz_sc00315.1.g00460.1.sm.mkhc, Zpz_sc00316.1.g00030.1.sm.mkhc, Zpz_sc00316.1.g00160.1.am.mkhc, Zpz_sc00316.1.g00170.1.sm.mkhc, Zpz_sc00316.1.g00210.1.am.mk, Zpz_sc00316.1.g00360.1.am.mkhc, Zpz_sc00316.1.g00400.1.sm.mk, Zpz_sc00316.1.g00450.1.sm.mkhc, Zpz_sc00316.1.g00460.1.am.mk, Zpz_sc00317.1.g00020.1.am.mk, Zpz_sc00317.1.g00190.1.sm.mk, Zpz_sc00318.1.g00050.1.sm.mk, Zpz_sc00318.1.g00080.1.sm.mkhc, Zpz_sc00318.1.g00110.1.sm.mkhc, Zpz_sc00318.1.g00160.1.sm.mkhc,
Zpz_sc00318.1.g00180.1.sm.mkhc, Zpz_sc00318.1.g00190.1.am.mk, Zpz_sc00318.1.g00200.1.am.mk, Zpz_sc00318.1.g00210.1.sm.mkhc, Zpz_sc00318.1.g00220.1.am.mk, Zpz_sc00318.1.g00250.1.sm.mkhc, Zpz_sc00318.1.g00260.1.am.mk, Zpz_sc00318.1.g00280.1.sm.mkhc, Zpz_sc00318.1.g00330.1.am.mkhc, Zpz_sc00319.1.g00030.1.am.mk, Zpz_sc00319.1.g00050.1.sm.mk, Zpz_sc00319.1.g00070.1.am.mk, Zpz_sc00320.1.g00020.1.am.mk, Zpz_sc00321.1.g00010.1.sm.mkhc, Zpz_sc00321.1.g00060.1.sm.mkhc, Zpz_sc00321.1.g00120.1.am.mk, Zpz_sc00321.1.g00130.1.am.mk, Zpz_sc00321.1.g00170.1.am.mk, Zpz_sc00322.1.g00040.1.sm.mk, Zpz_sc00322.1.g00050.1.sm.mk, Zpz_sc00322.1.g00060.1.sm.mk, Zpz_sc00322.1.g00070.1.sm.mk, Zpz_sc00322.1.g00260.1.sm.mkhc, Zpz_sc00322.1.g00270.1.am.mk, Zpz_sc00322.1.g00280.1.am.mkhc,
Zpz_sc00322.1.g00480.1.sm.mk, Zpz_sc00322.1.g00570.1.sm.mkhc, Zpz_sc00322.1.g00590.1.sm.mk, Zpz_sc00322.1.g00600.1.sm.mk, Zpz_sc00322.1.g00640.1.am.mk, Zpz_sc00324.1.g00020.1.sm.mk, Zpz_sc00324.1.g00040.1.sm.mk, Zpz_sc00324.1.g00090.1.am.mk, Zpz_sc00324.1.g00200.1.am.mkhc, Zpz_sc00326.1.g00010.1.am.mk, Zpz_sc00327.1.g00040.1.sm.mk, Zpz_sc00327.1.g00180.1.sm.mkhc, Zpz_sc00327.1.g00240.1.sm.mkhc, Zpz_sc00328.1.g00140.1.sm.mk, Zpz_sc00328.1.g00150.1.am.mk, Zpz_sc00329.1.g00070.1.sm.mk, Zpz_sc00329.1.g00120.1.am.mk, Zpz_sc00329.1.g00150.1.am.mk, Zpz_sc00330.1.g00150.1.am.mk, Zpz_sc00330.1.g00160.1.sm.mk, Zpz_sc00330.1.g00170.1.es.mkhc, Zpz_sc00330.1.g00180.1.sm.mk, Zpz_sc00330.1.g00210.1.sm.mk, Zpz_sc00331.1.g00030.1.am.mk, Zpz_sc00332.1.g00010.1.sm.mkhc,
Zpz_sc00332.1.g00080.1.am.mk, Zpz_sc00332.1.g00160.1.sm.mkhc, Zpz_sc00332.1.g00220.1.sm.mkhc, Zpz_sc00334.1.g00070.1.sm.mkhc, Zpz_sc00334.1.g00110.1.sm.mkhc, Zpz_sc00334.1.g00260.1.am.mk, Zpz_sc00334.1.g00320.1.sm.mkhc, Zpz_sc00335.1.g00050.1.am.mk, Zpz_sc00335.1.g00170.1.am.mk, Zpz_sc00336.1.g00010.1.am.mkhc, Zpz_sc00336.1.g00030.1.sm.mk, Zpz_sc00336.1.g00070.1.sm.mkhc, Zpz_sc00336.1.g00150.1.sm.mkhc, Zpz_sc00336.1.g00160.1.sm.mkhc, Zpz_sc00336.1.g00280.1.sm.mkhc, Zpz_sc00336.1.g00320.1.am.mk, Zpz_sc00336.1.g00440.1.sm.mkhc, Zpz_sc00337.1.g00080.1.am.mk, Zpz_sc00337.1.g00200.1.am.mk, Zpz_sc00337.1.g00210.1.am.mk, Zpz_sc00337.1.g00220.1.sm.mkhc, Zpz_sc00337.1.g00290.1.sm.mkhc, Zpz_sc00337.1.g00320.1.sm.mk, Zpz_sc00337.1.g00340.1.sm.mk, Zpz_sc00338.1.g00070.1.sm.mkhc,
Zpz_sc00338.1.g00140.1.sm.mkhc, Zpz_sc00338.1.g00170.1.sm.mkhc, Zpz_sc00338.1.g00210.1.am.mk, Zpz_sc00338.1.g00220.1.am.mkhc, Zpz_sc00338.1.g00350.1.am.mkhc, Zpz_sc00338.1.g00360.1.sm.mk, Zpz_sc00338.1.g00430.1.am.mk, Zpz_sc00339.1.g00010.1.am.mk, Zpz_sc00339.1.g00020.1.sm.mk, Zpz_sc00339.1.g00100.1.sm.mk, Zpz_sc00339.1.g00110.1.sm.mkhc, Zpz_sc00339.1.g00120.1.sm.mkhc, Zpz_sc00339.1.g00130.1.sm.mkhc, Zpz_sc00339.1.g00170.1.sm.mkhc, Zpz_sc00339.1.g00180.1.sm.mk, Zpz_sc00339.1.g00220.1.sm.mkhc, Zpz_sc00339.1.g00240.1.am.mk, Zpz_sc00339.1.g00260.1.sm.mk, Zpz_sc00339.1.g00270.1.sm.mkhc, Zpz_sc00339.1.g00290.1.am.mk, Zpz_sc00339.1.g00300.1.am.mk, Zpz_sc00339.1.g00310.1.am.mk, Zpz_sc00339.1.g00340.1.sm.mkhc, Zpz_sc00339.1.g00350.1.am.mk, Zpz_sc00340.1.g00010.1.sm.mkhc,
Zpz_sc00340.1.g00020.1.am.mk, Zpz_sc00340.1.g00050.1.sm.mk, Zpz_sc00340.1.g00140.1.sm.mk, Zpz_sc00341.1.g00050.1.am.mk, Zpz_sc00341.1.g00070.1.sm.mkhc, Zpz_sc00341.1.g00080.1.am.mk, Zpz_sc00341.1.g00120.1.am.mk, Zpz_sc00341.1.g00130.1.sm.mkhc, Zpz_sc00341.1.g00140.1.am.mkhc, Zpz_sc00341.1.g00170.1.sm.mkhc, Zpz_sc00341.1.g00300.1.sm.mk, Zpz_sc00341.1.g00360.1.sm.mkhc, Zpz_sc00341.1.g00380.1.am.mkhc, Zpz_sc00341.1.g00460.1.am.mk, Zpz_sc00341.1.g00470.1.am.mk, Zpz_sc00342.1.g00160.1.am.mkhc, Zpz_sc00344.1.g00220.1.sm.mkhc, Zpz_sc00344.1.g00290.1.sm.mkhc, Zpz_sc00345.1.g00010.1.am.mk, Zpz_sc00345.1.g00070.1.sm.mkhc, Zpz_sc00345.1.g00080.1.sm.mk, Zpz_sc00345.1.g00090.1.sm.mkhc, Zpz_sc00345.1.g00110.1.am.mk, Zpz_sc00345.1.g00130.1.sm.mkhc, Zpz_sc00345.1.g00140.1.sm.mk,
Zpz_sc00345.1.g00180.1.am.mk, Zpz_sc00345.1.g00210.1.am.mk, Zpz_sc00346.1.g00020.1.am.mk, Zpz_sc00346.1.g00030.1.am.mk, Zpz_sc00346.1.g00090.1.sm.mkhc, Zpz_sc00346.1.g00110.1.sm.mk, Zpz_sc00346.1.g00120.1.sm.mk, Zpz_sc00346.1.g00330.1.sm.mkhc, Zpz_sc00346.1.g00340.1.sm.mk, Zpz_sc00346.1.g00350.1.sm.mk, Zpz_sc00346.1.g00380.1.am.mk, Zpz_sc00346.1.g00400.1.sm.mk, Zpz_sc00346.1.g00410.1.sm.mk, Zpz_sc00346.1.g00420.1.sm.mkhc, Zpz_sc00346.1.g00440.1.sm.mk, Zpz_sc00347.1.g00010.1.am.mk, Zpz_sc00347.1.g00040.1.am.mk, Zpz_sc00347.1.g00050.1.am.mkhc, Zpz_sc00348.1.g00160.1.sm.mk, Zpz_sc00349.1.g00040.1.am.mk, Zpz_sc00349.1.g00110.1.sm.mkhc, Zpz_sc00349.1.g00280.1.sm.mkhc, Zpz_sc00349.1.g00320.1.am.mk, Zpz_sc00350.1.g00020.1.am.mk, Zpz_sc00350.1.g00050.1.sm.mk,
Zpz_sc00350.1.g00060.1.am.mk, Zpz_sc00350.1.g00100.1.sm.mk, Zpz_sc00350.1.g00140.1.sm.mkhc, Zpz_sc00350.1.g00240.1.am.mk, Zpz_sc00350.1.g00370.1.sm.mkhc, Zpz_sc00350.1.g00380.1.sm.mkhc, Zpz_sc00351.1.g00030.1.sm.mk, Zpz_sc00351.1.g00070.1.am.mk, Zpz_sc00351.1.g00090.1.sm.mkhc, Zpz_sc00351.1.g00100.1.sm.mkhc, Zpz_sc00351.1.g00110.1.sm.mk, Zpz_sc00351.1.g00150.1.sm.mk, Zpz_sc00351.1.g00260.1.sm.mk, Zpz_sc00351.1.g00290.1.sm.mk, Zpz_sc00351.1.g00310.1.am.mkhc, Zpz_sc00351.1.g00320.1.sm.mk, Zpz_sc00351.1.g00330.1.am.mkhc, Zpz_sc00352.1.g00080.1.am.mk, Zpz_sc00352.1.g00180.1.am.mk, Zpz_sc00352.1.g00200.1.sm.mkhc, Zpz_sc00353.1.g00040.1.am.mk, Zpz_sc00354.1.g00030.1.sm.mkhc, Zpz_sc00354.1.g00060.1.am.mk, Zpz_sc00354.1.g00070.1.am.mk, Zpz_sc00354.1.g00080.1.am.mk,
Zpz_sc00354.1.g00150.1.sm.mk, Zpz_sc00354.1.g00160.1.am.mk, Zpz_sc00355.1.g00060.1.sm.mkhc, Zpz_sc00355.1.g00080.1.sm.mkhc, Zpz_sc00355.1.g00090.1.am.mk, Zpz_sc00355.1.g00100.1.am.mkhc, Zpz_sc00355.1.g00320.1.sm.mkhc, Zpz_sc00355.1.g00360.1.sm.mk, Zpz_sc00356.1.g00060.1.am.mk, Zpz_sc00356.1.g00120.1.am.mk, Zpz_sc00356.1.g00150.1.sm.mkhc, Zpz_sc00356.1.g00180.1.am.mk, Zpz_sc00356.1.g00250.1.am.mk, Zpz_sc00356.1.g00330.1.sm.mk, Zpz_sc00356.1.g00360.1.am.mk, Zpz_sc00356.1.g00400.1.es.mkhc, Zpz_sc00356.1.g00450.1.sm.mkhc, Zpz_sc00357.1.g00170.1.sm.mk, Zpz_sc00357.1.g00200.1.sm.mk, Zpz_sc00357.1.g00240.1.am.mk, Zpz_sc00357.1.g00300.1.am.mk, Zpz_sc00357.1.g00310.1.am.mk, Zpz_sc00357.1.g00350.1.sm.mkhc, Zpz_sc00358.1.g00100.1.sm.mkhc, Zpz_sc00358.1.g00130.1.am.mkhc,
Zpz_sc00358.1.g00170.1.sm.mkhc, Zpz_sc00358.1.g00180.1.am.mk, Zpz_sc00358.1.g00220.1.sm.mkhc, Zpz_sc00358.1.g00230.1.sm.mkhc, Zpz_sc00358.1.g00250.1.sm.mkhc, Zpz_sc00358.1.g00320.1.sm.mk, Zpz_sc00358.1.g00360.1.am.mk, Zpz_sc00358.1.g00400.1.sm.mkhc, Zpz_sc00358.1.g00440.1.sm.mkhc, Zpz_sc00359.1.g00190.1.sm.mkhc, Zpz_sc00360.1.g00070.1.sm.mk, Zpz_sc00360.1.g00100.1.sm.mkhc, Zpz_sc00360.1.g00130.1.am.mk, Zpz_sc00360.1.g00140.1.sm.mk, Zpz_sc00360.1.g00160.1.am.mk, Zpz_sc00360.1.g00270.1.sm.mk, Zpz_sc00360.1.g00290.1.sm.mkhc, Zpz_sc00360.1.g00340.1.sm.mk, Zpz_sc00361.1.g00050.1.am.mk, Zpz_sc00361.1.g00060.1.sm.mk, Zpz_sc00361.1.g00070.1.sm.mkhc, Zpz_sc00361.1.g00080.1.sm.mkhc, Zpz_sc00361.1.g00110.1.am.mkhc, Zpz_sc00361.1.g00150.1.sm.mkhc, Zpz_sc00361.1.g00180.1.sm.mk,
Zpz_sc00361.1.g00190.1.sm.mkhc, Zpz_sc00361.1.g00200.1.sm.mk, Zpz_sc00361.1.g00210.1.sm.mk, Zpz_sc00361.1.g00230.1.am.mk, Zpz_sc00361.1.g00240.1.sm.mkhc, Zpz_sc00361.1.g00310.1.am.mk, Zpz_sc00361.1.g00320.1.am.mk, Zpz_sc00361.1.g00350.1.sm.mkhc, Zpz_sc00361.1.g00360.1.sm.mk, Zpz_sc00361.1.g00370.1.sm.mkhc, Zpz_sc00362.1.g00010.1.sm.mkhc, Zpz_sc00362.1.g00020.1.am.mk, Zpz_sc00362.1.g00070.1.sm.mk, Zpz_sc00362.1.g00140.1.am.mkhc, Zpz_sc00362.1.g00210.1.sm.mkhc, Zpz_sc00362.1.g00240.1.sm.mkhc, Zpz_sc00363.1.g00060.1.sm.mkhc, Zpz_sc00363.1.g00100.1.sm.mkhc, Zpz_sc00363.1.g00110.1.am.mk, Zpz_sc00363.1.g00190.1.sm.mk, Zpz_sc00363.1.g00200.1.am.mkhc, Zpz_sc00363.1.g00230.1.sm.mk, Zpz_sc00363.1.g00320.1.am.mk, Zpz_sc00363.1.g00370.1.sm.mk, Zpz_sc00363.1.g00380.1.sm.mkhc,
Zpz_sc00363.1.g00390.1.sm.mk, Zpz_sc00363.1.g00400.1.am.mkhc, Zpz_sc00363.1.g00410.1.sm.mk, Zpz_sc00364.1.g00080.1.sm.mk, Zpz_sc00365.1.g00030.1.sm.mkhc, Zpz_sc00365.1.g00050.1.sm.mkhc, Zpz_sc00365.1.g00100.1.am.mk, Zpz_sc00365.1.g00110.1.sm.mk, Zpz_sc00365.1.g00120.1.sm.mk, Zpz_sc00365.1.g00160.1.sm.mkhc, Zpz_sc00365.1.g00170.1.sm.mkhc, Zpz_sc00365.1.g00240.1.sm.mk, Zpz_sc00365.1.g00320.1.am.mk, Zpz_sc00365.1.g00330.1.am.mk, Zpz_sc00365.1.g00350.1.am.mk, Zpz_sc00365.1.g00360.1.am.mk, Zpz_sc00366.1.g00020.1.sm.mkhc, Zpz_sc00366.1.g00100.1.am.mk, Zpz_sc00366.1.g00220.1.am.mk, Zpz_sc00366.1.g00230.1.am.mk, Zpz_sc00366.1.g00270.1.sm.mk, Zpz_sc00366.1.g00290.1.sm.mk, Zpz_sc00366.1.g00330.1.sm.mkhc, Zpz_sc00366.1.g00370.1.sm.mkhc, Zpz_sc00367.1.g00020.1.sm.mkhc,
Zpz_sc00367.1.g00030.1.am.mk, Zpz_sc00367.1.g00100.1.sm.mk, Zpz_sc00367.1.g00130.1.sm.mkhc, Zpz_sc00368.1.g00010.1.am.mk, Zpz_sc00368.1.g00030.1.sm.mk, Zpz_sc00368.1.g00080.1.sm.mkhc, Zpz_sc00368.1.g00110.1.am.mk, Zpz_sc00368.1.g00190.1.sm.mk, Zpz_sc00368.1.g00260.1.sm.mkhc, Zpz_sc00368.1.g00270.1.am.mk, Zpz_sc00368.1.g00290.1.am.mk, Zpz_sc00368.1.g00350.1.am.mkhc, Zpz_sc00368.1.g00360.1.am.mk, Zpz_sc00368.1.g00380.1.sm.mkhc, Zpz_sc00368.1.g00450.1.am.mk, Zpz_sc00369.1.g00010.1.sm.mkhc, Zpz_sc00369.1.g00030.1.am.mk, Zpz_sc00369.1.g00080.1.am.mk, Zpz_sc00369.1.g00140.1.sm.mk, Zpz_sc00369.1.g00150.1.sm.mkhc, Zpz_sc00369.1.g00170.1.es.mkhc, Zpz_sc00370.1.g00010.1.sm.mkhc, Zpz_sc00370.1.g00040.1.am.mk, Zpz_sc00370.1.g00100.1.am.mk, Zpz_sc00370.1.g00140.1.sm.mkhc,
Zpz_sc00370.1.g00150.1.am.mk, Zpz_sc00370.1.g00230.1.sm.mkhc, Zpz_sc00370.1.g00240.1.am.mk, Zpz_sc00370.1.g00250.1.am.mk, Zpz_sc00370.1.g00300.1.am.mk, Zpz_sc00370.1.g00360.1.sm.mk, Zpz_sc00370.1.g00380.1.am.mk, Zpz_sc00371.1.g00090.1.sm.mkhc, Zpz_sc00371.1.g00140.1.sm.mkhc, Zpz_sc00371.1.g00190.1.sm.mk, Zpz_sc00371.1.g00240.1.sm.mkhc, Zpz_sc00371.1.g00320.1.sm.mkhc, Zpz_sc00371.1.g00330.1.am.mkhc, Zpz_sc00371.1.g00340.1.am.mkhc, Zpz_sc00371.1.g00350.1.am.mk, Zpz_sc00371.1.g00390.1.sm.mk, Zpz_sc00371.1.g00400.1.sm.mkhc, Zpz_sc00371.1.g00410.1.sm.mkhc, Zpz_sc00371.1.g00420.1.sm.mk, Zpz_sc00372.1.g00030.1.sm.mkhc, Zpz_sc00372.1.g00040.1.am.mk, Zpz_sc00372.1.g00070.1.am.mkhc, Zpz_sc00372.1.g00170.1.sm.mkhc, Zpz_sc00372.1.g00190.1.sm.mkhc, Zpz_sc00372.1.g00300.1.am.mk,
Zpz_sc00372.1.g00330.1.sm.mk, Zpz_sc00372.1.g00340.1.am.mk, Zpz_sc00372.1.g00400.1.sm.mkhc, Zpz_sc00372.1.g00460.1.sm.mk, Zpz_sc00373.1.g00070.1.sm.mkhc, Zpz_sc00373.1.g00080.1.sm.mkhc, Zpz_sc00373.1.g00130.1.sm.mk, Zpz_sc00373.1.g00140.1.sm.mkhc, Zpz_sc00373.1.g00190.1.sm.mkhc, Zpz_sc00373.1.g00260.1.sm.mk, Zpz_sc00373.1.g00300.1.am.mk, Zpz_sc00373.1.g00310.1.sm.mkhc, Zpz_sc00373.1.g00340.1.sm.mkhc, Zpz_sc00373.1.g00350.1.sm.mkhc, Zpz_sc00373.1.g00360.1.am.mkhc, Zpz_sc00374.1.g00020.1.sm.mkhc, Zpz_sc00374.1.g00060.1.sm.mkhc, Zpz_sc00374.1.g00160.1.am.mkhc, Zpz_sc00374.1.g00190.1.sm.mkhc, Zpz_sc00374.1.g00310.1.sm.mkhc, Zpz_sc00374.1.g00320.1.am.mk, Zpz_sc00375.1.g00050.1.sm.mkhc, Zpz_sc00375.1.g00090.1.sm.mk, Zpz_sc00375.1.g00110.1.sm.mk, Zpz_sc00375.1.g00150.1.sm.mkhc,
Zpz_sc00375.1.g00170.1.sm.mkhc, Zpz_sc00375.1.g00200.1.am.mk, Zpz_sc00375.1.g00230.1.am.mk, Zpz_sc00375.1.g00430.1.sm.mkhc, Zpz_sc00375.1.g00510.1.am.mk, Zpz_sc00376.1.g00010.1.am.mk, Zpz_sc00376.1.g00070.1.sm.mk, Zpz_sc00376.1.g00130.1.am.mkhc, Zpz_sc00376.1.g00140.1.sm.mkhc, Zpz_sc00376.1.g00160.1.sm.mk, Zpz_sc00377.1.g00030.1.sm.mkhc, Zpz_sc00377.1.g00050.1.sm.mkhc, Zpz_sc00377.1.g00090.1.sm.mkhc, Zpz_sc00377.1.g00140.1.am.mkhc, Zpz_sc00377.1.g00150.1.sm.mk, Zpz_sc00377.1.g00180.1.sm.mkhc, Zpz_sc00377.1.g00220.1.sm.mkhc, Zpz_sc00377.1.g00280.1.sm.mkhc, Zpz_sc00377.1.g00330.1.sm.mkhc, Zpz_sc00378.1.g00060.1.sm.mkhc, Zpz_sc00378.1.g00090.1.sm.mk, Zpz_sc00378.1.g00140.1.am.mk, Zpz_sc00378.1.g00160.1.sm.mk, Zpz_sc00378.1.g00210.1.am.mk, Zpz_sc00379.1.g00010.1.sm.mkhc,
Zpz_sc00379.1.g00030.1.am.mk, Zpz_sc00379.1.g00100.1.am.mk, Zpz_sc00379.1.g00170.1.am.mk, Zpz_sc00379.1.g00240.1.sm.mk, Zpz_sc00379.1.g00260.1.am.mk, Zpz_sc00380.1.g00140.1.am.mk, Zpz_sc00380.1.g00160.1.es.mkhc, Zpz_sc00381.1.g00080.1.sm.mkhc, Zpz_sc00381.1.g00100.1.am.mk, Zpz_sc00381.1.g00110.1.am.mk, Zpz_sc00381.1.g00180.1.sm.mkhc, Zpz_sc00381.1.g00190.1.am.mkhc, Zpz_sc00381.1.g00220.1.sm.mkhc, Zpz_sc00381.1.g00300.1.am.mkhc, Zpz_sc00381.1.g00310.1.am.mk, Zpz_sc00381.1.g00330.1.sm.mk, Zpz_sc00381.1.g00400.1.am.mkhc, Zpz_sc00382.1.g00050.1.sm.mkhc, Zpz_sc00382.1.g00070.1.sm.mkhc, Zpz_sc00382.1.g00080.1.sm.mkhc, Zpz_sc00382.1.g00090.1.sm.mkhc, Zpz_sc00382.1.g00110.1.sm.mkhc, Zpz_sc00382.1.g00130.1.sm.mk, Zpz_sc00382.1.g00160.1.sm.mk, Zpz_sc00382.1.g00240.1.sm.mkhc,
Zpz_sc00382.1.g00260.1.am.mk, Zpz_sc00382.1.g00280.1.sm.mkhc, Zpz_sc00382.1.g00390.1.am.mk, Zpz_sc00382.1.g00400.1.sm.mkhc, Zpz_sc00382.1.g00420.1.sm.mkhc, Zpz_sc00382.1.g00430.1.am.mk, Zpz_sc00382.1.g00440.1.sm.mk, Zpz_sc00383.1.g00100.1.am.mk, Zpz_sc00384.1.g00200.1.sm.mkhc, Zpz_sc00385.1.g00100.1.am.mk, Zpz_sc00385.1.g00110.1.sm.mkhc, Zpz_sc00385.1.g00130.1.am.mk, Zpz_sc00385.1.g00150.1.am.mk, Zpz_sc00385.1.g00180.1.sm.mk, Zpz_sc00385.1.g00240.1.sm.mkhc, Zpz_sc00385.1.g00300.1.am.mk, Zpz_sc00385.1.g00310.1.sm.mkhc, Zpz_sc00385.1.g00350.1.sm.mk, Zpz_sc00385.1.g00380.1.am.mk, Zpz_sc00385.1.g00430.1.am.mk, Zpz_sc00385.1.g00440.1.sm.mkhc, Zpz_sc00385.1.g00470.1.am.mk, Zpz_sc00385.1.g00480.1.am.mk, Zpz_sc00385.1.g00490.1.am.mk, Zpz_sc00385.1.g00570.1.sm.mk
